Isopentenyl diphosphate biosynthesis via mevalonate pathway in Fructilactobacillus sanfranciscensis TMW 1.1304

Class: Isoprenoid biosynthesis. Proteins placed by automatic annotation (unreviewed entries).

Other members. Genes: LSA_06970 (G2KTL2), LSA_06990 (G2KTL4)
